GMP biosynthesis in Sphingorhabdus lacus

Class: Purine metabolism. Proteins placed by automatic annotation (unreviewed entries).

Sub-pathway: GMP from XMP (L-Gln route)
Step 1 of 1: GMP synthase (glutamine-hydrolyzing) (EC 6.3.5.2). Genes: guaA (EUU25_13845, A0A6I6LBY3)
  XMP + L-glutamine + ATP + H2O = GMP + L-glutamate + AMP + diphosphate + 2 H(+) [RHEA:11680]
